Folate biosynthesis in Treponema lecithinolyticum ATCC 700332
Subsystem of EMBL GEMs Treponema lecithinolyticum ATCC 700332, a genome-scale metabolic model of Treponema lecithinolyticum ATCC 700332. It holds 3 reactions and 2 genes.
The model file names no subsystems; reactions are grouped by the subsystem or pathway that their identifiers have in BiGG, VMH, KEGG or MetaCyc, so a group may be only a fragment of its pathway.

1. Dihydroneopterin aldolase (DHNPA_1)
   Dihydroneopterin → Glycolaldehyde + 2 Amino 4 hydroxy 6 hydroxymethyl 7 8 dihydropteridine  (cytosol)

2. Dihydropteroate synthase (DHPS)
   4-Aminobenzoate + 2 Amino 4 hydroxy 6 hydroxymethyl 7 8 dihydropteridine → Dihydropteroate + H2O  (cytosol)
   Genes: folK or WP_084604375.1

3. PABB, EC 2.6.1.85
   Chorismate + Ammonium → 4-amino-4-deoxychorismate + H2O  (cytosol)

Genes: folK, WP_084604375.1